Organism: Mus musculus
Source: Rat Genome Database disease ontology annotations
Evidence codes: ISO sequence orthology

Genes annotated directly (4):
- Aire (autoimmune regulator): ISO from ClinVar PMID:10084559; ISO from CTD PMID:16982213; ISO PMID:29959280 | susceptibility, ISO PMID:9921903
- H2-Aa (histocompatibility 2, class II antigen A, alpha): susceptibility, ISO PMID:12734793; ISO PMID:16254435
- H2-Ab1 (histocompatibility 2, class II antigen A, beta 1): susceptibility, ISO PMID:16254435
- H2-Eb1 (histocompatibility 2, class II antigen E beta): susceptibility, ISO PMID:16254435

Further genes annotated to more specific terms (2):
Gh, Ghrh

Disease: autoimmune polyendocrine syndrome
An autoimmune disease of endocrine system characterized by abnormal functioning of the immune system that causes auto-reactivity against endocrine organs.
Identifier: DOID:14040
Synonyms: AIRE deficiencies; AIRE deficiency; APECED; autoimmune polyendocrinopathies; autoimmune polyendocrinopathy; autoimmune polyendocrinopathy, candidiasis, ectodermal dystrophy
Parent terms: is a autoimmune disease of endocrine system
Child terms with annotated genes: autoimmune polyendocrine syndrome type 1 (3); autoimmune polyendocrine syndrome type 2 (3)
